MapMan bin: Cell wall organisation > pectin
Species: Punica granatum
Database: MapMan bin assignment (PLAZA 5.0)
Identifier: 21.3
Parent bin: Cell wall organisation
Child terms with annotated genes: Cell wall organisation > pectin > homogalacturonan (63); Cell wall organisation > pectin > rhamnogalacturonan I (42); Cell wall organisation > pectin > rhamnogalacturonan II (6); Cell wall organisation > pectin > xylogalacturonan (7); Cell wall organisation > pectin > modification and degradation (36)

Cell wall organisation > pectin > homogalacturonan (63):
- PGR004G0616
- PGR004G1439
- PGR004G2099
- PGR004G2803
- PGR031G0472
- PGR031G1399
- PGR031G1930
- PGR031G2012
- PGR031G2837
- PGR031G3832
- PGR031G3836
- PGR042G0107
- PGR042G0176
- PGR042G0521
- PGR042G1153
- PGR042G1287
- PGR042G1456
- PGR042G1805
- PGR042G2239
- PGR042G2324
- PGR042G2990
- PGR042G3256
- PGR044G1160
- PGR044G1560
- PGR044G2443
- PGR083G0196
- PGR083G0452
- PGR083G0813
- PGR083G1113
- PGR083G1196
- PGR083G1314
- PGR083G1568
- PGR083G1834
- PGR083G2022
- PGR083G2083
- PGR083G2312
- PGR083G2318
- PGR083G2818
- PGR102G0010
- PGR102G0373
- PGR102G0446
- PGR102G0449
- PGR102G0896
- PGR102G1565
- PGR102G1887
- PGR102G1936
- PGR119G0331
- PGR119G0440
- PGR119G0854
- PGR119G1913
- PGR142G0125
- PGR142G0232
- PGR142G0239
- PGR142G0553
- PGR142G0592
- PGR142G0656
- PGR142G1095
- PGR142G1425
- PGR142G1428
- PGR142G2061
- PGR142G2169
- PGR142G3119
- PGR142G3268

Cell wall organisation > pectin > rhamnogalacturonan I (42):
- PGR044G1883
- PGR044G2630
- PGR031G3161
- PGR119G0464
- PGR031G1940
- PGR044G2595
- PGR042G1288
- PGR083G1503
- PGR119G2370
- PGR031G3570
- PGR142G0800
- PGR142G2746
- PGR102G2356
- PGR004G2336
- PGR042G3034
- PGR031G3497
- PGR119G1674
- PGR119G2387
- PGR042G0546
- PGR042G1282
- PGR119G1179
- PGR120G0012
- PGR102G0979
- PGR042G3929
- PGR142G2405
- PGR142G3771
- PGR004G2715
- PGR102G3122
- PGR042G2425
- PGR102G1131
- PGR083G2551
- PGR042G1250
- PGR042G2426
- PGR042G3430
- PGR102G2012
- PGR102G1879
- PGR083G2116
- PGR042G0602
- PGR142G4311
- PGR083G1364
- PGR142G2924
- PGR004G2083

Cell wall organisation > pectin > rhamnogalacturonan II (6):
- PGR004G1265
- PGR031G1043
- PGR044G0150
- PGR083G0800
- PGR119G0090
- PGR119G1968

Cell wall organisation > pectin > xylogalacturonan (7):
- PGR031G0066
- PGR031G2248
- PGR031G3336
- PGR044G0358
- PGR083G0474
- PGR119G2415
- PGR142G1805

Cell wall organisation > pectin > modification and degradation (36):
- PGR004G0813
- PGR004G0884
- PGR004G2162
- PGR004G2808
- PGR031G0799
- PGR031G2593
- PGR031G3616
- PGR031G3652
- PGR042G0722
- PGR042G0747
- PGR042G2512
- PGR042G3005
- PGR042G3588
- PGR044G0461
- PGR044G0489
- PGR044G0976
- PGR044G1026
- PGR044G1788
- PGR044G1834
- PGR044G2286
- PGR083G0763
- PGR083G0964
- PGR083G1637
- PGR083G1983
- PGR083G2089
- PGR083G2106
- PGR083G2400
- PGR083G2536
- PGR102G0178
- PGR119G0417
- PGR119G0914
- PGR119G1040
- PGR119G1359
- PGR119G2366
- PGR142G2692
- PGR142G3847
